One subsystem of EMBL GEMs Moraxella macacae 0408225, a genome-scale metabolic model of Moraxella macacae 0408225: 28 reactions and 20 genes.
The model file names no subsystems; reactions are grouped by the subsystem or pathway that their identifiers have in BiGG, VMH, KEGG or MetaCyc, so a group may be only a fragment of its pathway.

1. Arabinose-5-phosphate isomerase, EC 5.3.1.13
   D-Ribulose 5-phosphate ⇌ D-Arabinose 5-phosphate  (cytosol)
   Genes: WP_009501240.1

2. N-acetylmuramate 6-phosphate hydrolase, EC 4.2.1.126
   N-acetylmuramate 6-phosphate + H2O → N-Acetyl-D-glucosamine 6-phosphate + D-Lactate  (cytosol)

3. N-acetylmannosamine 6-phosphate epimerase, EC 5.1.3.9
   N-Acetyl-D-mannosamine 6-phosphate ⇌ N-Acetyl-D-glucosamine 6-phosphate  (cytosol)

4. Alcohol dehydrogenase (methanol), EC 1.1.1.244
   Methanol + NAD+ ⇌ Formaldehyde + H+ + NADH  (cytosol)
   Genes: WP_009501645.1

5. Aldehyde dehydrogenase (acetaldehyde, NAD), EC 1.2.1.5
   Acetaldehyde + H2O + NAD+ → Acetate + 2 H+ + NADH  (cytosol)
   Genes: WP_009767020.1

6. Aldehyde dehydrogenase (acetaldehyde, NADP), EC 1.2.1.5
   Acetaldehyde + H2O + NADP+ → Acetate + 2 H+ + NADPH  (cytosol)
   Genes: WP_009767020.1

7. Aldehyde dehydrogenase (propanal, NADP)
   H2O + NADP+ + Propanal → 2 H+ + NADPH + Propionate (n-C3:0)  (cytosol)
   Genes: WP_009767020.1

8. Acetate-CoA ligase (ADP-forming), EC 6.2.1.13
   ATP + CoA + Propionate (n-C3:0) → ADP + Phosphate + Propanoyl-CoA  (cytosol)

9. 2-methylcitrate synthase, EC 2.3.3.5
   H2O + Oxaloacetate + Propanoyl-CoA → 2-Methylcitrate + CoA + H+  (cytosol)

10. 2-methylcitrate dehydratase, EC 4.2.1.79
   2-Methylcitrate → Cis-2-Methylaconitate + H2O  (cytosol)

11. 2-methylisocitrate dehydratase, EC 4.2.1.99
   Cis-2-Methylaconitate + H2O ⇌ Methylisocitrate  (cytosol)
   Genes: WP_009501902.1

12. Methylisocitrate lyase, EC 4.1.3.30
   Methylisocitrate ⇌ Pyruvate + Succinate  (cytosol)

13. Propanoyl-CoA: succinate CoA-transferase, EC 2.8.3.1
   Propanoyl-CoA + Succinate → Propionate (n-C3:0) + Succinyl-CoA  (cytosol)
   Genes: WP_009502014.1

14. Propionate kinase, EC 2.7.2.15
   ADP + Propanoyl phosphate ⇌ ATP + Propionate (n-C3:0)  (cytosol)
   Genes: WP_009502093.1

15. Phosphate acetyltransferase, EC 2.3.1.8
   Phosphate + Propanoyl-CoA → CoA + Propanoyl phosphate  (cytosol)
   Genes: WP_009502094.1

16. N-acetyl-D-mannosamine kinase, EC 2.7.1.60
   N-Acetyl-D-mannosamine + ATP → N-Acetyl-D-mannosamine 6-phosphate + ADP + H+  (cytosol)

17. 3,5-cyclic-nucleotide phosphodiesterase
   H2O + Cyclic diguanosine monophosphate → H+ + 5-Phosphoguanylyl(3->5)guanosine  (cytosol)
   Genes: WP_009501751.1 or WP_009501960.1 or WP_009767296.1 or WP_009767556.1

18. Fructose-1-phosphate kinase, EC 2.7.1.56
   ATP + D-Fructose 1-phosphate → ADP + D-Fructose 1,6-bisphosphate + H+  (cytosol)
   Genes: WP_009767527.1

19. Glycerol-3-phosphate dehydrogenase (NADP), EC 1.1.1.94
   Glycerol 3-phosphate + NADP+ ⇌ Dihydroxyacetone phosphate + H+ + NADPH  (cytosol)
   Genes: WP_009502019.1

20. Lactaldehyde dehydrogenase, EC 1.2.1.22
   H2O + L-Lactaldehyde + NAD+ → 2 H+ + L-Lactate + NADH  (cytosol)
   Genes: WP_009767020.1

21. Phosphoglycolate phosphatase, EC 3.1.3.18
   2-Phosphoglycolate + H2O → Glycolate + Phosphate  (cytosol)
   Genes: WP_009501463.1 or WP_040624974.1

22. Phosphoglucomutase, EC 5.4.2.5
   D-Glucose 1-phosphate ⇌ D-Glucose 6-phosphate  (cytosol)
   Genes: WP_009766907.1

23. Phosphomannomutase, EC 5.4.2.8
   D-Mannose 1-phosphate ⇌ D-Mannose 6-phosphate  (cytosol)
   Genes: WP_009501281.1 or WP_009766907.1

24. Mannose-6-phosphate isomerase, EC 5.3.1.8
   D-Mannose 6-phosphate ⇌ D-Fructose 6-phosphate  (cytosol)
   Genes: WP_009766922.1

25. Phosphopentomutase, EC 5.4.2, 5.4.2.2, 5.4.2.7
   Alpha-D-Ribose 1-phosphate ⇌ Alpha-D-Ribose 5-phosphate  (cytosol)
   Genes: WP_009766907.1

26. UDPglucose 4-epimerase, EC 5.1.3.2
   UDPglucose ⇌ UDPgalactose  (cytosol)
   Genes: WP_009767119.1

27. Uridine hydrolase, EC 3.2.2.3
   H2O + Uridine → D-Ribose + Uracil  (cytosol)

28. Ribokinase, EC 2.7.1.15
   ATP + D-Ribose → ADP + H+ + Alpha-D-Ribose 5-phosphate  (cytosol)
   Genes: WP_009767063.1

Subsystem: Alternate Carbon Metabolism